A6HMH8
Organism: Rattus norvegicus (translated from human by orthology)
Identifier: A6HMH8

Regulation collected from pathway and interaction resources:
1. A0A0G2K100 acts on A6HMH8 [BioGRID, DIP, HINT, HPRD, HuRI, InnateDB, IntAct, Lit-BM-17, Macrophage, PhosphoPoint; PMID 11985496, 16785445, 14585331, 21903422, 29231267, 32707033, 9687506, 11238927, 32296183, 23455922, 24778252, 10988289]
2. Foxp3 regulates transcription of A6HMH8 [HTRIdb; PMID 20554955]
3. Binding partners, no direction known: A0A0G2JV89 [HINT, HuRI, IntAct; PMID 33961781, 32296183]; A6HMH8 [HINT, HPRD, HuRI, IntAct, Lit-BM-17; PMID 15358534, 22214662, 29231267, 16169070, 21900206, 25416956, 32296183]; A6JER2 [DOMINO, HINT, HPRD, IntAct, SPIKE; PMID 16424907, 21858095, 23661684, 33961781]; Adarb1 [HINT, HuRI; PMID 33961781, 35914814]; Ago2 [HINT, HPRD, SPIKE; PMID 16424907, 23661684]; Cops6 [HPRD, SPIKE; PMID 16169070]; Gdf9 [HPRD, SPIKE; PMID 16169070]; Lyar [HINT, IntAct; PMID 33961781, 21516116, 25416956, 31515488]; Nkrf [HINT, HuRI, IntAct; PMID 33961781, 34133714, 21900206, 32296183]; Rb1 [HPRD, SPIKE; PMID 9010216, 16189514]; Rig1 [HINT, IntAct; PMID 23870315, 28591694]; Rpl36l3 [HINT, SPIKE; PMID 17353931, 33961781]; Setdb1 [HPRD, SPIKE; PMID 16169070]; Stau1 [HINT, HuRI, IntAct; PMID 33961781, 32296183]; Tarbp2 [HINT, HPRD, HuRI, IntAct, Lit-BM-17, SPIKE; PMID 16424907, 25910212, 29231267, 33961781, 21900206, 25416956, 32296183, 24778252]; Tp53 [HPRD, SPIKE; PMID 9010216, 16713569]; Ube2i [Lit-BM-17, SPIKE; PMID 22214662, 18624398]; Zmat4 [HINT, HuRI, IntAct; PMID 33961781, 32296183]